A KEGG organism pathway
Organism: Arcobacter acticola (Prokaryotes > Bacteria > Campylobacterota > Arcobacter)
The steps and any description are KEGG's general ones. This genome's genes are matched to them by orthology.

Interactions and regulation (reference wiring, genes placed by orthology):
* Key: -> activation, -| inhibition, => induced expression, =| repressed expression, --- binding, -+- dissociation, ..> indirect effect, -/- lost interaction, ... state change.
* moaD --- thiF/AACT_2331 [moeZR]
* moaD -> moaE
* iscS/AACT_1985 [iscS] -> thiF/AACT_2331 [moeZR]
* iscS/AACT_1985 [iscS] -> thiI

Genes:
* iscS (AACT_0881): cysteine desulfurase [K04487; EC 2.8.1.7]
* AACT_1985: NifS/IscS family cysteine desulfurase [K04487; EC 2.8.1.7]
* mnmA1 (AACT_0737): tRNA U34 2-thiouridylase [K00566; EC 2.8.1.13]
* mnmA2 (AACT_0738): tRNA U34 2-thiouridylase [K00566; EC 2.8.1.13]
* moaE (AACT_2551): molybdopterin synthase, large subunit [K03635; EC 2.8.1.12]
* moaA (AACT_0565): molybdenum cofactor biosynthesis protein A [K03639; EC 4.1.99.22]
* moaD (AACT_2552): molybdopterin synthase, small subunit [K03636]
* thiF (AACT_1373): ThiS adenylyltransferase [K21029; EC 2.7.7.80]
* AACT_2331: FeThRed_B, RHOD domain-containing protein [K21147; EC 2.7.7.80, 2.7.7.-, 2.8.1.11, 2.8.1.-]
* moaC (AACT_2924): molybdenum cofactor biosynthesis protein C [K03637; EC 4.6.1.17]
* mogA (AACT_1750): molybdopterin adenylyltransferase [K03831; EC 2.7.7.75]
* thiI (AACT_1870): tRNA uridine 4-sulfurtransferase [K03151; EC 2.8.1.4]
* thiS (AACT_0434): thiamine biosynthesis protein [K03154]

This pathway is Sulfur relay system - Arcobacter acticola.
KEGG pathway paco04122
Class: Genetic Information Processing > Folding, sorting and degradation

Ubiquitin and ubiquitin-like proteins (Ubls) are signalling messengers that control many cellular functions, such as cell proliferation, apoptosis, and DNA repair. It is suggested that Ub-protein modification evolved from prokaryotic sulfurtransfer systems. Molybdenum cofactor (Moco) and thiamin are sulfur-containing cofactors whose biosynthesis includes a key sulfur transfer step that uses unique sulfur carrier proteins, MoaD and ThiS. Ubiquitin, MoaD, and ThiS are all structurally related proteins whose C-termini are activated through adenylation by homologous E1-like enzymes. s2T biosynthesis may share similar chemistry with Moco and thiamin synthesis. In Saccharomyces cerevisiae, Urm1 and Uba4 function as part of a ubl protein conjugation system, though they have sequence homology to bacterial sulfur-transfer enzymes and the ability to function in sulfur transfer.
